A KEGG organism pathway
Organism: Acinetobacter seifertii (Prokaryotes > Bacteria > other Gammaproteobacteria > Acinetobacter)
Derived from the reference map by orthology, which does not show that the pathway is active here.

[Reactions]
* Anthraniloyl-CoA => 2-Methylquinolin-4-ol. Anthraniloyl-CoA + 2 Malonyl-CoA <=> 2-Methylquinolin-4-ol + 3 CO2 + 3 CoA (R12049, EC 2.3.1.-). Catalysed by acyl carrier protein: acpP (I8T81_14925).
* O-Phospho-L-serine => N-[(2S)-2-Amino-2-carboxyethyl]-L-glutamate. O-Phospho-L-serine + L-Glutamate <=> N-[(2S)-2-Amino-2-carboxyethyl]-L-glutamate + Orthophosphate (R11705, EC 2.5.1.140). Catalysed by N-(2-amino-2-carboxyethyl)-L-glutamate synthase: sbnA (I8T81_07370).
* N-[(2S)-2-Amino-2-carboxyethyl]-L-glutamate => L-2,3-Diaminopropanoate. N-[(2S)-2-Amino-2-carboxyethyl]-L-glutamate + NAD+ + H2O <=> 2-Oxoglutarate + L-2,3-Diaminopropanoate + NADH + H+ (R11655, EC 1.5.1.51). Catalysed by N-[(2S)-2-amino-2-carboxyethyl]-L-glutamate dehydrogenase: sbnB (I8T81_07365).

Name of this pathway: Biosynthesis of various antibiotics - Acinetobacter seifertii
KEGG pathway asei00998
Class: Metabolism > Biosynthesis of other secondary metabolites
